Organism: Sus scrofa. Proteins placed by automatic annotation (unreviewed entries).

Sub-pathway: tetrahydrobiopterin from 7,8-dihydroneopterin triphosphate
Step 1 of 3: 6-pyruvoyltetrahydropterin synthase (EC 4.2.3.12). Genes: PTS (F1SM93)
  7,8-dihydroneopterin 3'-triphosphate = 6-pyruvoyl-5,6,7,8-tetrahydropterin + triphosphate + H(+) [RHEA:22048]

Pathway: tetrahydrobiopterin biosynthesis (cofactor biosynthesis) in Sus scrofa.
